7-cyano-7-deazaguanine biosynthesis in Yersinia canariae

Class: Purine metabolism. Proteins placed by automatic annotation (unreviewed entries).

Member: 6-carboxytetrahydropterin synthase (EC 4.1.2.50). Genes: queD (F0T03_04330, A0A857EWY2)
  7,8-dihydroneopterin 3'-triphosphate + H2O = 6-carboxy-5,6,7,8-tetrahydropterin + triphosphate + acetaldehyde + 2 H(+) [RHEA:27966]
Member: 7-carboxy-7-deazaguanine synthase (EC 4.3.99.3). Genes: queE (F0T03_04325, A0A857EVM5)
  6-carboxy-5,6,7,8-tetrahydropterin + H(+) = 7-carboxy-7-carbaguanine + NH4(+) [RHEA:27974]
Member: 7-cyano-7-deazaguanine synthase (EC 6.3.4.20). Genes: queC (F0T03_16250, A0A857F2W4)
  7-carboxy-7-carbaguanine + NH4(+) + 2 ATP = 7-cyano-7-carbaguanine + 2 AMP + 2 diphosphate + 2 H(+) [RHEA:27982]
